AGORA2 Paraburkholderia sediminicola LMG 24238: genome-scale metabolic model of Paraburkholderia sediminicola LMG 24238 (version 2.01)
AGORA2 reconstructs the metabolism of human-associated microbes: drafts from KBase/ModelSEED refined with the DEMETER pipeline (Heinken et al. 2023, PMID 36658342).

The model has 1654 reactions, 1419 metabolites and 1070 genes. Metabolites by compartment: cytoplasm 1141, extracellular 139, periplasm 139.
Reactions are grouped by the subsystem they have in other AGORA2 strains.

Subsystems (reactions, genes):
- Transport, periplasmatic: 294, 0
- Glycerophospholipid metabolism: 230, 26
- Exchange/demand reaction: 146, 111
- Fatty acid synthesis: 124, 55
- Nucleotide interconversion: 54, 43
- Valine, leucine, and isoleucine metabolism: 38, 48
- Cell wall biosynthesis: 35, 27
- Arginine and proline metabolism: 34, 56
- Lipopolysaccharide biosynthesis: 30, 19
- Pentose phosphate pathway: 29, 39
- Vitamin B12 metabolism: 27, 18
- Glycolysis/gluconeogenesis: 26, 48
- Glycine, serine, alanine, and threonine metabolism: 26, 41
- Respiration: 23, 20
- Folate metabolism: 21, 18
- Citric acid cycle: 19, 17
- Glyoxylate and dicarboxylate metabolism: 19, 44
- Pyruvate metabolism: 18, 40
- Peptide metabolism: 18, 6
- NAD metabolism: 18, 21
- Terpenoid backbone biosynthesis: 18, 15
- Ubiquinone and other terpenoid-quinone biosynthesis: 17, 10
- Histidine metabolism: 17, 33
- Pyrimidine catabolism: 17, 12
- Methionine and cysteine metabolism: 16, 20
- Phenylalanine metabolism: 15, 26
- Purine catabolism: 14, 20
- Starch and sucrose metabolism: 14, 15
- Tryptophan metabolism: 13, 23
- Vitamin B2 metabolism: 13, 13
- Tyrosine metabolism: 12, 31
- Vitamin B6 metabolism: 12, 8
- Purine synthesis: 12, 14
- Benzoate degradation: 11, 18
- CoA synthesis: 11, 12
- Butanoate metabolism: 10, 25
- Glutamate metabolism: 10, 15
- Alanine and aspartate metabolism: 10, 31
- Fructose and mannose metabolism: 10, 20
- Pentose and glucuronate interconversions: 9, 12
- Ascorbate and aldarate metabolism: 9, 10
- Inositol phosphate metabolism: 9, 8
- Propanoate metabolism: 9, 23
- Fatty acid oxidation: 9, 19
- Aminosugar metabolism: 9, 14
- Thiamine metabolism: 9, 8
- Pyrimidine synthesis: 9, 18
- Heme synthesis: 9, 8
- Glutathione metabolism: 7, 14
- Lysine metabolism: 7, 7
- Urea cycle: 7, 9
- Sulfur metabolism: 7, 14
- Nitrogen metabolism: 6, 4
- Beta-alanine metabolism: 5, 16
- Biotin metabolism: 5, 10
- Galactose metabolism: 5, 13
- Unassigned: 5, 5
- Methane metabolism: 4, 6
- Nucleotide salvage pathway: 4, 4
- Cholesterol metabolism: 4, 3
- Others: 4, 14
- ROS detoxification: 3, 5
- Aminobenzoate degradation: 2, 2
- Transport, extracellular: 2, 1
- Nucleotide sugar metabolism: 2, 4
- tRNA Charging: 2, 2
- Tetrahydrobiopterin metabolism: 2, 4
- Drug metabolism: 2, 0
- Carbon fixation pathways in prokaryotes: 1, 16
- Phosphonate and phosphinate metabolism: 1, 1
- Miscellaneous: 1, 3
- Oxidative phosphorylation: 1, 1
- Carbon fixation in photosynthetic organisms: 1, 2
- Selenoamino acid metabolism: 1, 1
- Reactions with no subsystem: 1, 0